Regulon: C.cajan_43791 targets
Species: Cajanus cajan
Database: PlantRegMap
Method: promoter motif matches that lie in conserved elements or pass the FunTFBS conservation filter

Targets with a functional binding site (FunTFBS) (21):
C.cajan_20948, C.cajan_30481, C.cajan_28972, C.cajan_45794, C.cajan_45955, C.cajan_25472, C.cajan_00208, C.cajan_36219, C.cajan_37033, C.cajan_21825, C.cajan_03157, C.cajan_36789, C.cajan_14316, C.cajan_25056, C.cajan_28431, C.cajan_08647, C.cajan_08899, C.cajan_05160, C.cajan_29135, C.cajan_02939, C.cajan_30405

Targets with a motif in a conserved element (37):
C.cajan_00303, C.cajan_05123, C.cajan_06803, C.cajan_09487, C.cajan_10091, C.cajan_10406, C.cajan_10407, C.cajan_10592, C.cajan_10979, C.cajan_13192, C.cajan_13932, C.cajan_14975, C.cajan_15609, C.cajan_15670, C.cajan_15688, C.cajan_18006, C.cajan_18895, C.cajan_19686, C.cajan_20140, C.cajan_20874, C.cajan_21228, C.cajan_21334, C.cajan_23496, C.cajan_23992, C.cajan_25926,
C.cajan_30375, C.cajan_30491, C.cajan_31657, C.cajan_31800, C.cajan_32186, C.cajan_34765, C.cajan_35706, C.cajan_36825, C.cajan_37749, C.cajan_37755, C.cajan_38533, C.cajan_38841
